A KEGG organism pathway
Organism: Eulemur rufifrons (Bennett's brown lemur) (Eukaryotes > Animals > Mammals > Primates)
The steps and any description are KEGG's general ones. This genome's genes are matched to them by orthology.
Only part of this genome's gene assignments is listed here.

## Interactions and regulation (reference wiring, genes placed by orthology)
- Corticosterone indirectly induces expression of PNPLA2.
- PNPLA2 binds ABHD5.
- L-Adrenaline activates ADRB1/ADRB2.
- L-Noradrenaline activates ADRB1/ADRB2.
- ADCY1 group (ADCY1, ADCY2, ADCY3, ADCY4, ADCY5, ADCY6, ADCY7, ADCY8, ADCY9) activates 3',5'-Cyclic AMP.
- 3',5'-Cyclic AMP activates PRKACA/PRKACB.
- PRKACA/PRKACB activates PLIN1 and LIPE by phosphorylation.
- CIDEC binds PLIN1.
- NPPA activates NPR1.
- NPR1 activates 3',5'-Cyclic GMP.
- 3',5'-Cyclic GMP activates PRKG1/PRKG2.
- PRKG1/PRKG2 activates PLIN1 and LIPE by phosphorylation.
- INS activates INSR.
- INSR activates IRS1 group (IRS1, IRS2, IRS4, 138394606 [IRS3]).
- INSR indirectly represses expression of PNPLA2.
- IRS1 group activates PIK3CA group (PIK3CA, PIK3CB, PIK3CD, PIK3R2, PIK3R1, 138390622 [PIK3R1_2_3]).
- PIK3CA group indirectly activates AKT2/AKT3/AKT1.
- Adenosine activates ADORA1.
- ADORA1 activates GNAI1/GNAI2/GNAI3.
- GNAI1/GNAI2/GNAI3 inhibits ADCY1 group.
- Prostaglandin E2 activates PTGER3.
- PTGER3 activates GNAI1/GNAI2/GNAI3.
- NPY activates NPY1R.
- NPY1R activates GNAI1/GNAI2/GNAI3.

## Genes
- PTGS1 (138387538): prostaglandin-endoperoxide synthase 1 [K00509; EC 1.14.99.1]
- PIK3CA (138386476): phosphatidylinositol-4,5-bisphosphate 3-kinase catalytic subunit alpha/beta/delta [K00922; EC 2.7.1.153]
- PIK3CB (138386643): phosphatidylinositol-4,5-bisphosphate 3-kinase catalytic subunit alpha/beta/delta [K00922; EC 2.7.1.153]
- PIK3CD (138390436): phosphatidylinositol-4,5-bisphosphate 3-kinase catalytic subunit alpha/beta/delta [K00922; EC 2.7.1.153]
- PIK3R2 (138388382): phosphoinositide-3-kinase regulatory subunit alpha/beta/delta [K02649]
- 138390622: phosphoinositide-3-kinase regulatory subunit alpha/beta/delta [K02649]
- PIK3R1 (138398271): phosphoinositide-3-kinase regulatory subunit alpha/beta/delta [K02649]
- ADRB1 (138376479): adrenergic receptor beta-1 [K04141]
- ADRB2 (138393224): adrenergic receptor beta-2 [K04142]
- NPY1R (138398949): neuropeptide Y receptor type 1 [K04204]
- PTGER3 (138390690): prostaglandin E receptor 3 [K04260]
- ADORA1 (138375740): adenosine receptor A1 [K04265]
- PRKACA (138389149): protein kinase A [K04345; EC 2.7.11.11]
- PRKACB (138389636): protein kinase A [K04345; EC 2.7.11.11]
- AKT2 (138374757): RAC serine/threonine-protein kinase [K04456; EC 2.7.11.1]
- AKT3 (138393399): RAC serine/threonine-protein kinase [K04456; EC 2.7.11.1]
- AKT1 (138396936): RAC serine/threonine-protein kinase [K04456; EC 2.7.11.1]
- INS (138385441): insulin [K04526]
- INSR (138390475): insulin receptor [K04527; EC 2.7.10.1]
- GNAI1 (138377567): guanine nucleotide-binding protein G(i) subunit alpha [K04630]
- GNAI2 (138388180): guanine nucleotide-binding protein G(i) subunit alpha [K04630]
- GNAI3 (138390904): guanine nucleotide-binding protein G(i) subunit alpha [K04630]
- NPY (138377419): neuropeptide Y [K05232]
- TSHB (138390101): thyrotropin subunit beta [K05251]
- IRS2 (138382946): insulin receptor substrate 2 [K07187]
- LIPE (138374319): hormone-sensitive lipase [K07188; EC 3.1.1.79]
- PRKG1 (138376651): cGMP-dependent protein kinase 1 [K07376; EC 2.7.11.12]
- ADCY1 (138377443): adenylate cyclase 1 [K08041; EC 4.6.1.1]
- ADCY2 (138397966): adenylate cyclase 2 [K08042; EC 4.6.1.1]
- ADCY3 (138400210): adenylate cyclase 3 [K08043; EC 4.6.1.1]
- ADCY4 (138394354): adenylate cyclase 4 [K08044; EC 4.6.1.1]
- ADCY5 (138387925): adenylate cyclase 5 [K08045; EC 4.6.1.1]
- ADCY6 (138397209): adenylate cyclase 6 [K08046; EC 4.6.1.1]
- ADCY7 (138373719): adenylate cyclase 7 [K08047; EC 4.6.1.1]
- ADCY8 (138381628): adenylate cyclase 8 [K08048; EC 4.6.1.1]
- ADCY9 (138394715): adenylate cyclase 9 [K08049; EC 4.6.1.1]
- CGA (138395668): glycoprotein hormones alpha chain [K08522]
- PLIN1 (138381469): perilipin-1 [K08768]
- AQP7 (138387359): aquaporin-7 [K08771]
- PTGS2 (138375667): prostaglandin-endoperoxide synthase 2 [K11987; EC 1.14.99.1]
- NPR1 (138390819): atrial natriuretic peptide receptor 1 [K12323; EC 4.6.1.2]
- NPPA (138390235): natriuretic peptide A [K12334]
- ABHD5 (138386850): abhydrolase domain-containing protein 5 [K13699; EC 2.3.1.51]
- IRS1 (138387509): insulin receptor substrate 1 [K16172]
- PNPLA2 (138385450): patatin-like phospholipase domain-containing protein 2 [K16816; EC 3.1.1.3]
- 138394606: insulin receptor substrate 3 [K17445]
- IRS4 (138379101): insulin receptor substrate 4 [K17446]
- PRKG2 (138393985): cGMP-dependent protein kinase 2 [K19477; EC 2.7.11.12]
- CIDEC (138387034): cell death activator CIDE-C [K25878]

This pathway is Regulation of lipolysis in adipocytes - Eulemur rufifrons (Bennett's brown lemur).
KEGG pathway eruf04923
Class: Organismal Systems > Endocrine system

Lipolysis in adipocytes, the hydrolysis of triacylglycerol (TAG) to release fatty acids (FAs) and glycerol for use by other organs as energy substrates, is a unique function of white adipose tissue. Lipolysis is under tight hormonal control. During fasting, catecholamines, by binding to Gs-coupled-adrenergic receptors (-AR), activate adenylate cyclase (AC) to increase cAMP and activate protein kinase A (PKA). PKA phosphorylates target protein such as hormone-sensitive lipase (HSL) and perilipin 1 (PLIN). PLIN phosphorylation is a key event in the sequential activation of TAG hydrolysis involving adipose triglyceride lipase (ATGL), HSL, and monoglyceride lipase (MGL). During the fed state, insulin, through activation of phosphodiesterase-3B (PDE-3B), inhibits catecholamine-induced lipolysis via the degradation of cAMP.
